Lipoprotein biosynthesis (signal peptide cleavage) in Atlantibacter hermannii NBRC 105704

Class: Protein modification. Proteins placed by automatic annotation (unreviewed entries).

Other members. Genes: lspA (EH105704_02_02720, H5UZT5)
